# Propanoate metabolism - Neophocaena asiaeorientalis asiaeorientalis (Yangtze finless porpoise)
KEGG pathway nasi00640
Organism: Neophocaena asiaeorientalis asiaeorientalis (Yangtze finless porpoise) (Eukaryotes > Animals > Mammals > Artiodactyla)
The steps and any description are KEGG's general ones. This genome's genes are matched to them by orthology.
Class: Metabolism > Carbohydrate metabolism

Propanoyl-CoA metabolism, propanoyl-CoA => succinyl-CoA (module M00741, complete in this genome)
1. Propanoyl-CoA => (S)-Methylmalonyl-CoA. ATP + Propanoyl-CoA + HCO3- <=> ADP + Orthophosphate + (S)-Methylmalonyl-CoA (R01859, EC 6.4.1.3). Catalysed by propionyl-CoA carboxylase alpha subunit: PCCA (112396288); propionyl-CoA carboxylase beta subunit: PCCB (112400491).
2. (S)-Methylmalonyl-CoA <=> (R)-Methylmalonyl-CoA. (R)-Methylmalonyl-CoA <=> (S)-Methylmalonyl-CoA (R02765, EC 5.1.99.1). Catalysed by methylmalonyl-CoA/ethylmalonyl-CoA epimerase: MCEE (112398327).
3. (R)-Methylmalonyl-CoA <=> Succinyl-CoA (R00833, EC 5.4.99.2). Catalysed by methylmalonyl-CoA mutase: MMUT (112413906).

Malonate semialdehyde pathway, propanoyl-CoA => acetyl-CoA (module M00013, partly present)
1. Propanoyl-CoA <=> Propenoyl-CoA. Electron-transferring flavoprotein + Propanoyl-CoA <=> Reduced electron-transferring flavoprotein + Propenoyl-CoA (R04432, EC 1.3.8.1). Catalysed by butyryl-CoA dehydrogenase: ACADS (112397369). Alternatively: Propanoyl-CoA + Oxygen <=> Propenoyl-CoA + Hydrogen peroxide (R12356, EC 1.3.3.6). Catalysed by acyl-CoA oxidase: ACOX1 (112410132), ACOX3 (112399773).
2. Propenoyl-CoA <=> 3-Hydroxypropionyl-CoA. 3-Hydroxypropionyl-CoA <=> Propenoyl-CoA + H2O (R03045, EC 4.2.1.17). Catalysed by enoyl-CoA hydratase: ECHS1 (112411182); enoyl-CoA hydratase / 3-hydroxyacyl-CoA dehydrogenase / 3,2-trans-enoyl-CoA isomerase: EHHADH (112415146); enoyl-CoA hydratase / long-chain 3-hydroxyacyl-CoA dehydrogenase: HADHA (112412806).
3. 3-Hydroxypropionyl-CoA => 3-Hydroxypropanoate. 3-Hydroxypropanoate + CoA <=> 3-Hydroxypropionyl-CoA + H2O (R03158, EC 3.1.2.4). Catalysed by 3-hydroxyisobutyryl-CoA hydrolase: HIBCH (112392121).
4. 3-Hydroxypropanoate <=> 3-Oxopropanoate. Reaction R01608. No gene is listed for this step.
5. 3-Oxopropanoate => Acetyl-CoA. 3-Oxopropanoate + CoA + NAD+ <=> Acetyl-CoA + CO2 + NADH + H+ (R00705, EC 1.2.1.18, 1.2.1.27). Catalysed by malonate-semialdehyde dehydrogenase (acetylating) / methylmalonate-semialdehyde dehydrogenase: ALDH6A1 (112394928). Alternatively: 3-Oxopropanoate + CoA + NADP+ <=> Acetyl-CoA + CO2 + NADPH + H+ (R00706, EC 1.2.1.18). Catalysed by malonate-semialdehyde dehydrogenase (acetylating) / methylmalonate-semialdehyde dehydrogenase: ALDH6A1.

Further reactions
- Propanoyl-CoA <=> Propionyladenylate. Propionyladenylate + CoA <=> AMP + Propanoyl-CoA (R00926, EC 6.2.1.1, 6.2.1.17). Catalysed by acetyl-CoA synthetase: ACSS2 (112398397), ACSS1 (112404639); propionyl-CoA synthetase: ACSS3 (112394005).
- Propionyladenylate <=> Propanoate. ATP + Propanoate <=> Diphosphate + Propionyladenylate (R01354, EC 6.2.1.1, 6.2.1.17). Catalysed by acetyl-CoA synthetase: ACSS2, ACSS1; propionyl-CoA synthetase: ACSS3.
- Thiamin diphosphate + 2-Oxobutanoate => 2-(alpha-Hydroxypropyl)thiamine diphosphate. 2-Oxobutanoate + Thiamin diphosphate <=> 2-(alpha-Hydroxypropyl)thiamine diphosphate + CO2 (R10996, EC 1.2.4.4). Catalysed by 2-oxoisovalerate dehydrogenase E1 component subunit alpha: BCKDHA (112415404); 2-oxoisovalerate dehydrogenase E1 component subunit beta: BCKDHB (112407970).
- 2-(alpha-Hydroxypropyl)thiamine diphosphate + Enzyme N6-(lipoyl)lysine <=> Enzyme N6-(S-propyldihydrolipoyl)lysine + Thiamin diphosphate (R10997, EC 1.2.4.4). Catalysed by 2-oxoisovalerate dehydrogenase E1 component subunit alpha: BCKDHA; 2-oxoisovalerate dehydrogenase E1 component subunit beta: BCKDHB.
- Enzyme N6-(S-propyldihydrolipoyl)lysine => Enzyme N6-(dihydrolipoyl)lysine + Propanoyl-CoA. Propanoyl-CoA + Enzyme N6-(dihydrolipoyl)lysine <=> CoA + Enzyme N6-(S-propyldihydrolipoyl)lysine (R10998, EC 2.3.1.168). Catalysed by 2-oxoisovalerate dehydrogenase E2 component (dihydrolipoyl transacylase): DBT (112403657).
- Enzyme N6-(dihydrolipoyl)lysine => Enzyme N6-(lipoyl)lysine. Enzyme N6-(dihydrolipoyl)lysine + NAD+ <=> Enzyme N6-(lipoyl)lysine + NADH + H+ (R07618, EC 1.8.1.4). Catalysed by dihydrolipoyl dehydrogenase: DLD (112397923).
- beta-Alanine <=> 3-Oxopropanoate. beta-Alanine + 2-Oxoglutarate <=> 3-Oxopropanoate + L-Glutamate (R00908, EC 2.6.1.19). Catalysed by 4-aminobutyrate aminotransferase / (S)-3-amino-2-methylpropionate transaminase: ABAT (112409348).
- Acetyl-CoA => Malonyl-CoA. ATP + Acetyl-CoA + HCO3- <=> ADP + Orthophosphate + Malonyl-CoA (R00742, EC 6.4.1.2). Catalysed by acetyl-CoA carboxylase / biotin carboxylase 2: ACACB (112397285); acetyl-CoA carboxylase / biotin carboxylase 1: ACACA (112408086).
- Malonyl-CoA => Acetyl-CoA. Malonyl-CoA <=> Acetyl-CoA + CO2 (R00233, EC 4.1.1.9). Catalysed by malonyl-CoA decarboxylase: MLYCD (112393488).
- (S)-Methylmalonyl-CoA => Propanoyl-CoA. (S)-Methylmalonyl-CoA <=> Propanoyl-CoA + CO2 (R00923, EC 4.1.1.-). Catalysed by ethylmalonyl-CoA/methylmalonyl-CoA decarboxylase: ECHDC1 (112409075).
- (S)-Methylmalonate semialdehyde => Propanoyl-CoA. (S)-Methylmalonate semialdehyde + CoA + NAD+ <=> Propanoyl-CoA + CO2 + NADH + H+ (R00935, EC 1.2.1.27). Catalysed by malonate-semialdehyde dehydrogenase (acetylating) / methylmalonate-semialdehyde dehydrogenase: ALDH6A1.
- Succinate <=> Succinyl-CoA. GTP + Succinate + CoA <=> GDP + Orthophosphate + Succinyl-CoA (R00432, EC 6.2.1.4). Catalysed by succinyl-CoA synthetase alpha subunit: SUCLG1 (112399051); succinyl-CoA synthetase beta subunit: SUCLA2 (112406660), SUCLG2 (112400992).
- 2-Hydroxybutanoic acid <=> 2-Oxobutanoate. 2-Hydroxybutanoic acid + NAD+ <=> 2-Oxobutanoate + NADH + H+ (R01000, EC 1.1.1.27). Catalysed by L-lactate dehydrogenase: LDHAL6B (112410744), 112412913, 112401637, LDHB (112391777).

Compounds on the reference map, across all species
Acetyl-CoA; Succinate; Thiamin diphosphate; Malonyl-CoA; Succinyl-CoA; beta-Alanine; Propanoyl-CoA; 2-Oxobutanoate; Glycerone phosphate; Propanoate; (S)-Lactate; 3-Oxopropanoate; (S)-Lactaldehyde; Propanal; Acrylic acid; Methylglyoxal; Propane-1,2-diol; (S)-Methylmalonyl-CoA; Propynoate; Lactoyl-CoA; Propenoyl-CoA; 3-Hydroxypropanoate; (R)-Methylmalonyl-CoA; Methylmalonate; 2-Methylcitrate; beta-Alanyl-CoA; Propanoyl phosphate; (Z)-But-2-ene-1,2,3-tricarboxylate; (2S,3R)-3-Hydroxybutane-1,2,3-tricarboxylate; Hydroxyacetone; 3-Hydroxypropionyl-CoA; Propane-1-ol; Propionyladenylate; 2-Hydroxybutanoic acid; 3-Oxopropionyl-CoA; (S)-Methylmalonate semialdehyde; Enzyme N6-(lipoyl)lysine; Enzyme N6-(dihydrolipoyl)lysine; 2-(alpha-Hydroxypropyl)thiamine diphosphate; Enzyme N6-(S-propyldihydrolipoyl)lysine; 2-Methyl-trans-aconitate

Modules complete in this genome
- Propanoyl-CoA metabolism, propanoyl-CoA => succinyl-CoA (M00741)

Related pathways
- Glycolysis / Gluconeogenesis; Citrate cycle (TCA cycle); Glycine, serine and threonine metabolism; Cysteine and methionine metabolism; Valine, leucine and isoleucine degradation; beta-Alanine metabolism; Pyruvate metabolism; Pantothenate and CoA biosynthesis
